Lactose degradation in Alkalibacterium gilvum

Class: Carbohydrate metabolism. Proteins placed by automatic annotation (unreviewed entries).

Sub-pathway: D-galactose 6-phosphate and beta-D-glucose from lactose 6-phosphate
Step 1 of 1: 6-phospho-beta-galactosidase (EC 3.2.1.85). Genes: SAMN04488113_104100 (A0A1H6S6G8)
  a 6-phospho-beta-D-galactoside + H2O = D-galactose 6-phosphate + an alcohol [RHEA:24568]
